L-phenylalanine degradation in Geodermatophilus africanus

Class: Amino-acid degradation. Proteins placed by automatic annotation (unreviewed entries).

Other members. Genes: SAMN05660209_00989 (A0A1H3DIZ2)
